# Photosynthesis > calvin cycle > ribulose-1,5-bisphosphat carboxylase/oxygenase (RuBisCo) activity > RuBisCo assembly > auxiliary co-chaperone (CPN10)

Organism: Coffea canephora
Source: MapMan bin assignment (PLAZA 5.0)

Genes assigned to this bin (1):
- Cc02_g25610

Identifier: 1.2.1.2.3
Parent bin: Photosynthesis > calvin cycle > ribulose-1,5-bisphosphat carboxylase/oxygenase (RuBisCo) activity > RuBisCo assembly
